Thiamine diphosphate biosynthesis in Xylella fastidiosa 9a5c

Class: Cofactor biosynthesis. Proteins placed by automatic annotation (unreviewed entries).

Sub-pathway: thiamine diphosphate from thiamine phosphate
Step 1 of 1: thiamine-phosphate kinase (EC 2.7.4.16). Genes: thiL (XF_0956, Q9PES2)
  thiamine phosphate + ATP = thiamine diphosphate + ADP [RHEA:15913]

Not placed at a step:
Other members. Genes: XF_0621 (Q9PFN6)
